Organism: Colletotrichum graminicola M1.001. Proteins placed by automatic annotation (unreviewed entries).

Sub-pathway: L-histidine from 5-phospho-alpha-D-ribose 1-diphosphate
Step 1 of 9: ATP phosphoribosyltransferase (EC 2.4.2.17). Genes: GLRG_04448 (E3QEJ8)
  1-(5-phospho-beta-D-ribosyl)-ATP + diphosphate = 5-phospho-alpha-D-ribose 1-diphosphate + ATP [RHEA:18473]
Step 3 of 9: phosphoribosyl-AMP cyclohydrolase (EC 3.5.4.19); phosphoribosyl-ATP diphosphatase (EC 3.6.1.31); histidinol dehydrogenase (EC 1.1.1.23). Genes: GLRG_00617 (E3Q4G1)
  1-(5-phospho-beta-D-ribosyl)-5'-AMP + H2O = 1-(5-phospho-beta-D-ribosyl)-5-[(5-phospho-beta-D-ribosylamino)methylideneamino]imidazole-4-carboxamide [RHEA:20049]
  1-(5-phospho-beta-D-ribosyl)-ATP + H2O = 1-(5-phospho-beta-D-ribosyl)-5'-AMP + diphosphate + H(+) [RHEA:22828]
  L-histidinol + 2 NAD(+) + H2O = L-histidine + 2 NADH + 3 H(+) [RHEA:20641]
Step 4 of 9: 1-(5-phosphoribosyl)-5-[(5-phosphoribosylamino)methylideneamino]imidazole-4-carboxamide isomerase (EC 5.3.1.16). Genes: GLRG_02324 (E3Q8E1)
  1-(5-phospho-beta-D-ribosyl)-5-[(5-phospho-beta-D-ribosylamino)methylideneamino]imidazole-4-carboxamide = 5-[(5-phospho-1-deoxy-D-ribulos-1-ylimino)methylamino]-1-(5-phospho-beta-D-ribosyl)imidazole-4-carboxamide [RHEA:15469]
Step 5 of 9: imidazole glycerol-phosphate synthase (EC 4.3.2.10); glutaminase (EC 3.5.1.2). Genes: GLRG_03338 (E3QBV9)
  5-[(5-phospho-1-deoxy-D-ribulos-1-ylimino)methylamino]-1-(5-phospho-beta-D-ribosyl)imidazole-4-carboxamide + L-glutamine = D-erythro-1-(imidazol-4-yl)glycerol 3-phosphate + 5-amino-1-(5-phospho-beta-D-ribosyl)imidazole-4-carboxamide + L-glutamate + H(+) [RHEA:24793]
  L-glutamine + H2O = L-glutamate + NH4(+) [RHEA:15889]
Step 6 of 9: imidazoleglycerol-phosphate dehydratase (EC 4.2.1.19). Genes: GLRG_03095 (E3QAR3)
  D-erythro-1-(imidazol-4-yl)glycerol 3-phosphate = 3-(imidazol-4-yl)-2-oxopropyl phosphate + H2O [RHEA:11040]
Step 8 of 9: histidinol-phosphatase (EC 3.1.3.15). Genes: GLRG_05857 (E3QI98)
  L-histidinol phosphate + H2O = L-histidinol + phosphate [RHEA:14465]

Pathway: L-histidine biosynthesis (amino-acid biosynthesis) in Colletotrichum graminicola M1.001.
